Organism: Brachypodium distachyon
Source: MapMan bin assignment (PLAZA 5.0)

Genes assigned to this bin (1):
- LOC100830083 (exportin-T)

MapMan bin: Protein translocation > nucleus > nucleocytoplasmic transport > cargo receptor activities > export karyopherin (XPO3/XPOT)
Identifier: 23.5.1.2.11
Parent bin: Protein translocation > nucleus > nucleocytoplasmic transport > cargo receptor activities
